A KEGG organism pathway
Organism: Paenibacillus stellifer (Prokaryotes > Bacteria > Bacilli > Paenibacillus)
Derived from the reference map by orthology, which does not show that the pathway is active here.
Only part of this genome's gene assignments is listed here.

Genes:
* PSTEL_25120: UDP-phosphate N-acetylglucosaminyl 1-phosphate transferase [K02851; EC 2.7.8.33, 2.7.8.35]

The pathway described above: O-Antigen repeat unit biosynthesis - Paenibacillus stellifer
KEGG pathway pste00542
Class: Metabolism > Glycan biosynthesis and metabolism

O-antigen is a repetitive glycan polymer synthesized as the most variable part in the lipopolysaccharide (LPS) biosynthesis (map00541). Structural diversity of O-antigen repeat units results from genetic diversity as summarized here for completely sequenced Escherichia coli genomes, many of which are for pathogenic strains.
